C5-Branched dibasic acid metabolism - Nannocystis punicea
KEGG pathway nann00660
Organism: Nannocystis punicea (Prokaryotes > Bacteria > Myxococcota > Nannocystis)
The steps and any description are KEGG's general ones. This genome's genes are matched to them by orthology.
Class: Metabolism > Carbohydrate metabolism

Reactions:
- D-erythro-3-Methylmalate <=> 2-Oxobutanoate. 2-Oxobutanoate + CO2 + NADH + H+ <=> D-erythro-3-Methylmalate + NAD+ (R00994, EC 1.1.1.85). Catalysed by 3-isopropylmalate dehydrogenase: O0S08_44930.
- Pyruvate => (S)-2-Acetolactate. (S)-2-Acetolactate + CO2 <=> 2 Pyruvate (R00226, EC 2.2.1.6). Catalysed by acetolactate synthase I/II/III large subunit: O0S08_34140.
- Itaconate <=> Itaconyl-CoA. ATP + Itaconate + CoA <=> ADP + Orthophosphate + Itaconyl-CoA (R02404, EC 6.2.1.5). Catalysed by succinyl-CoA synthetase alpha subunit: sucD (O0S08_18985); succinyl-CoA synthetase beta subunit: sucC (O0S08_18990).
